L-threonine biosynthesis in Prevotella histicola F0411

Class: Amino-acid biosynthesis. Proteins placed by automatic annotation (unreviewed entries).

Sub-pathway: L-threonine from L-aspartate
Step 1 of 5: aspartate kinase (EC 2.7.2.4). Genes: HMPREF9138_01129 (G6AGA2)
  L-aspartate + ATP = 4-phospho-L-aspartate + ADP [RHEA:23776]
Step 1 of 5: aspartate kinase (EC 2.7.2.4); homoserine dehydrogenase (EC 1.1.1.3). Genes: HMPREF9138_00642 (G6AEW5)
  L-aspartate + ATP = 4-phospho-L-aspartate + ADP [RHEA:23776]
  L-homoserine + NAD(+) = L-aspartate 4-semialdehyde + NADH + H(+) [RHEA:15757]
  L-homoserine + NADP(+) = L-aspartate 4-semialdehyde + NADPH + H(+) [RHEA:15761]
Step 2 of 5: aspartate-semialdehyde dehydrogenase (EC 1.2.1.11). Genes: asd (HMPREF9138_02063, G6AIY6)
  L-aspartate 4-semialdehyde + phosphate + NADP(+) = 4-phospho-L-aspartate + NADPH + H(+) [RHEA:24284]
Step 5 of 5: threonine synthase (EC 4.2.3.1). Genes: HMPREF9138_00644 (G6AEW7)
  O-phospho-L-homoserine + H2O = L-threonine + phosphate [RHEA:10840]
